TCA cycle in Pimelobacter simplex VKM Ac-2033D

Genome GCF_000785495.1 (Actinomycetota); 13 of 16 orthologous groups present.

- GltA, Citrate synthase (COG0372; EC 2.3.3.16): KR76_RS04750 (WP_038677001.1, 367 aa), KR76_RS06580 (WP_038677329.1, 429 aa)
  oxaloacetate + acetyl-CoA + H2O = citrate + CoA + H(+)
- AcnA, Aconitase A (COG1048; EC 4.2.1.3): KR76_RS11960 (WP_038678531.1, 939 aa)
  citrate = D-threo-isocitrate
- IcdM, Isocitrate dehydrogenase (COG2838; EC 1.1.1.42): KR76_RS07035 (WP_038677425.1, 729 aa)
  D-threo-isocitrate + NADP(+) = 2-oxoglutarate + CO2 + NADPH
- LeuB, Isocitrate dehydrogenase (COG0473; EC 1.1.1.42): KR76_RS19035 (WP_052138866.1, 366 aa)
  D-threo-isocitrate + NADP(+) = 2-oxoglutarate + CO2 + NADPH
- SucA, 2-oxoglutarate dehydrogenase complex, dehydrogenase (E1) component (COG0567; EC 1.2.4.2): KR76_RS10350 (WP_038684080.1, 1245 aa)
  N(6)-[(R)-lipoyl]-L-lysyl-[protein] + 2-oxoglutarate + H(+) = N(6)-[(R)-S(8)-succinyldihydrolipoyl]-L-lysyl-[protein] + CO2
- SucD, Succinyl-CoA synthetase, alpha subunit (COG0074; EC 6.2.1.5): KR76_RS06970 (WP_038677406.1, 298 aa), KR76_RS07325 (WP_038677481.1, 491 aa)
  succinate + ATP + CoA = succinyl-CoA + ADP + phosphate
- SucC, Succinyl-CoA synthetase, beta subunit (COG0045; EC 6.2.1.5): KR76_RS06965 (WP_038677404.1, 388 aa)
  succinate + ATP + CoA = succinyl-CoA + ADP + phosphate
- SdhA, Succinate dehydrogenase, flavoprotein subunit (COG1053; EC 1.3.5.1): KR76_RS01140 (WP_200887050.1, 559 aa), KR76_RS02090 (WP_038676290.1, 445 aa), KR76_RS02655 (WP_038676428.1, 507 aa), KR76_RS07120 (WP_038677450.1, 674 aa), KR76_RS13710 (WP_038678989.1, 490 aa), KR76_RS14500 (WP_038679242.1, 558 aa), KR76_RS24505 (WP_235319065.1, 492 aa), KR76_RS27125 (WP_038682825.1, 552 aa)
  a quinone + succinate = fumarate + a quinol
- SdhB/FrdB, Succinate dehydrogenase, Fe-S protein subunit (COG0479; EC 1.3.5.1): KR76_RS07115 (WP_038677449.1, 247 aa)
  a quinone + succinate = fumarate + a quinol
- TtdA, Fumarate hydratase class I, N-terminal domain (COG1951; EC 4.2.1.2): KR76_RS06330 (WP_038677282.1, 563 aa)
  (S)-malate = fumarate + H2O
- FumA, Fumarate hydratase class I, C-terminal domain (COG1838; EC 4.2.1.2): KR76_RS06330 (WP_038677282.1, 563 aa)
  (S)-malate = fumarate + H2O
- FumC, Fumarase hydratase, class II (COG0114; EC 4.2.1.2): KR76_RS06305 (WP_038677276.1, 463 aa)
  (S)-malate = fumarate + H2O
- Mdh, Malate dehydrogenase (COG0039; EC 1.1.1.37): KR76_RS07020 (WP_038677422.1, 328 aa)
  (S)-malate + NAD(+) = oxaloacetate + NADH + H(+)
Not found in this genome: AcnB (COG1049), Icd (COG0538), AllD (COG2055)
